Organism: Mesorhizobium australicum WSM2073. Proteins placed by automatic annotation (unreviewed entries).

Member: UDP-N-acetylglucosamine diphosphorylase (EC 2.7.7.23); glucosamine-1-phosphate N-acetyltransferase (EC 2.3.1.157). Genes: glmU (Mesau_03874, L0KNI8)
  N-acetyl-alpha-D-glucosamine 1-phosphate + UTP + H(+) = UDP-N-acetyl-alpha-D-glucosamine + diphosphate [RHEA:13509]
  alpha-D-glucosamine 1-phosphate + acetyl-CoA = N-acetyl-alpha-D-glucosamine 1-phosphate + CoA + H(+) [RHEA:13725]
Member: UDP-3-O-(3-hydroxymyristoyl)glucosamine N-acyltransferase (EC 2.3.1.191). Genes: lpxD (Mesau_04028, L0KLS6)
  a UDP-3-O-[(3R)-3-hydroxyacyl]-alpha-D-glucosamine + a (3R)-hydroxyacyl-[ACP] = a UDP-2-N,3-O-bis[(3R)-3-hydroxyacyl]-alpha-D-glucosamine + holo-[ACP] + H(+) [RHEA:53836]

Pathway: LPS lipid A biosynthesis (bacterial outer membrane biogenesis) in Mesorhizobium australicum WSM2073.
